Peptidoglycan biosynthesis in Prosthecobacter dejongeii

Class: Cell wall biogenesis. Proteins placed by automatic annotation (unreviewed entries).

Member: D-alanine--D-alanine ligase (EC 6.3.2.4). Genes: ddl (HNQ64_002721, A0A7W7YLK5)
  2 D-alanine + ATP = D-alanyl-D-alanine + ADP + phosphate + H(+) [RHEA:11224]
Member: glutamate racemase (EC 5.1.1.3). Genes: murI (HNQ64_004816, A0A7W7YR15)
  L-glutamate = D-glutamate [RHEA:12813]
Member: UDP-N-acetylmuramoyl-L-alanine--D-glutamate ligase (EC 6.3.2.9). Genes: murD (HNQ64_001307, A0A7W7YJL0)
  UDP-N-acetyl-alpha-D-muramoyl-L-alanine + D-glutamate + ATP = UDP-N-acetyl-alpha-D-muramoyl-L-alanyl-D-glutamate + ADP + phosphate + H(+) [RHEA:16429]
Member: UDP-N-acetylglucosamine 1-carboxyvinyltransferase (EC 2.5.1.7). Genes: murA (HNQ64_002113, A0A7W8DPP1)
  phosphoenolpyruvate + UDP-N-acetyl-alpha-D-glucosamine = UDP-N-acetyl-3-O-(1-carboxyvinyl)-alpha-D-glucosamine + phosphate [RHEA:18681]
Member: UDP-N-acetylmuramate--L-alanine ligase (EC 6.3.2.8); UDP-N-acetylmuramate dehydrogenase (EC 1.3.1.98). Genes: murC (HNQ64_002768, A0A7W7YM52)
  UDP-N-acetyl-alpha-D-muramate + L-alanine + ATP = UDP-N-acetyl-alpha-D-muramoyl-L-alanine + ADP + phosphate + H(+) [RHEA:23372]
  UDP-N-acetyl-alpha-D-muramate + NADP(+) = UDP-N-acetyl-3-O-(1-carboxyvinyl)-alpha-D-glucosamine + NADPH + H(+) [RHEA:12248]
Member: UDP-N-acetylmuramoyl-L-alanyl-D-glutamate--2,6-diaminopimelate ligase (EC 6.3.2.13). Genes: murE (HNQ64_001310, A0A7W8DP48)
  UDP-N-acetyl-alpha-D-muramoyl-L-alanyl-D-glutamate + meso-2,6-diaminopimelate + ATP = UDP-N-acetyl-alpha-D-muramoyl-L-alanyl-gamma-D-glutamyl-meso-2,6-diaminopimelate + ADP + phosphate + H(+) [RHEA:23676]
Member: UDP-N-acetylmuramoyl-tripeptide--D-alanyl-D-alanine ligase (EC 6.3.2.10). Genes: murF (HNQ64_001309, A0A7W8DP87)
  D-alanyl-D-alanine + UDP-N-acetyl-alpha-D-muramoyl-L-alanyl-gamma-D-glutamyl-meso-2,6-diaminopimelate + ATP = UDP-N-acetyl-alpha-D-muramoyl-L-alanyl-gamma-D-glutamyl-meso-2,6-diaminopimeloyl-D-alanyl-D-alanine + ADP + phosphate + H(+) [RHEA:28374]
Member: phospho-N-acetylmuramoyl-pentapeptide-transferase (EC 2.7.8.13). Genes: mraY (HNQ64_001308, A0A7W7YIY4)
  UDP-N-acetyl-alpha-D-muramoyl-L-alanyl-gamma-D-glutamyl-meso-2,6-diaminopimeloyl-D-alanyl-D-alanine + di-trans,octa-cis-undecaprenyl phosphate = di-trans,octa-cis-undecaprenyl diphospho-N-acetyl-alpha-D-muramoyl-L-alanyl-D-glutamyl-meso-2,6-diaminopimeloyl-D-alanyl-D-alanine + UMP [RHEA:28386]
Member: undecaprenyldiphospho-muramoylpentapeptide beta-N-acetylglucosaminyltransferase (EC 2.4.1.227). Genes: murG (HNQ64_001304, A0A7W7YJ99)
  di-trans,octa-cis-undecaprenyl diphospho-N-acetyl-alpha-D-muramoyl-L-alanyl-D-glutamyl-meso-2,6-diaminopimeloyl-D-alanyl-D-alanine + UDP-N-acetyl-alpha-D-glucosamine = di-trans,octa-cis-undecaprenyl diphospho-[N-acetyl-alpha-D-glucosaminyl-(1->4)]-N-acetyl-alpha-D-muramoyl-L-alanyl-D-glutamyl-meso-2,6-diaminopimeloyl-D-alanyl-D-alanine + UDP + H(+) [RHEA:31227]
Other members. Genes: HNQ64_000263 (A0A7W7YH46), HNQ64_000889 (A0A7W7YI60), murJ (HNQ64_000925, A0A7W7YI97), HNQ64_001482 (A0A7W7YJ82), HNQ64_001615 (A0A7W7YJJ1), HNQ64_002020 (A0A7W7YK95), HNQ64_002123 (A0A7W7YKQ8), HNQ64_003282 (A0A7W7YMP6), HNQ64_004340 (A0A7W7YPP2), HNQ64_004351 (A0A7W7YPZ6), HNQ64_004411 (A0A7W7YQ26), HNQ64_004632 (A0A7W7YQ93), HNQ64_000765 (A0A7W8DP31), HNQ64_001327 (A0A7W8DPF1), HNQ64_003318 (A0A7W8DQQ3), HNQ64_004470 (A0A7W8DRS1), HNQ64_004290 (A0A7W8DSN2)
